Glyoxylate and dicarboxylate metabolism - Neisseria mucosa FDAARGOS_260
KEGG pathway nsi00630
Organism: Neisseria mucosa FDAARGOS_260 (Prokaryotes > Bacteria > Betaproteobacteria > Neisseria)
Derived from the reference map by orthology, which does not show that the pathway is active here.
Class: Metabolism > Carbohydrate metabolism

## Glyoxylate cycle (module M00012, partly present)
(1) Acetyl-CoA + Oxaloacetate <=> Citrate. Citrate + CoA <=> Acetyl-CoA + H2O + Oxaloacetate (R00351, EC 2.3.3.1). Catalysed by citrate synthase: gltA (A6J88_12585).
(2) Citrate <=> cis-Aconitate. Citrate <=> cis-Aconitate + H2O (R01325, EC 4.2.1.3). Catalysed by aconitate hydratase 2 / 2-methylisocitrate dehydratase: acnB (A6J88_06895).
(3) cis-Aconitate <=> Isocitrate. Isocitrate <=> cis-Aconitate + H2O (R01900, EC 4.2.1.3). Catalysed by aconitate hydratase 2 / 2-methylisocitrate dehydratase: acnB.
(4) Isocitrate => Glyoxylate. Reaction R00479. No gene is listed for this step.
(5) Acetyl-CoA + Glyoxylate => (S)-Malate. Reaction R00472 or R00473 then R10612. No gene is listed for this step.
(6) (S)-Malate <=> Oxaloacetate. (S)-Malate + NAD+ <=> Oxaloacetate + NADH + H+ (R00342, EC 1.1.1.37). Catalysed by malate dehydrogenase: A6J88_11465.

## Further reactions
2-Phosphoglycolate => Glycolate. 2-Phosphoglycolate + H2O <=> Glycolate + Orthophosphate (R01334, EC 3.1.3.18). Catalysed by phosphoglycolate phosphatase: A6J88_04510, A6J88_13605.
Hydrogen peroxide => Oxygen. 2 Hydrogen peroxide <=> Oxygen + 2 H2O (R00009, EC 1.11.1.6). Catalysed by catalase: A6J88_00325.
Glycine => L-Serine. 5,10-Methylenetetrahydrofolate + Glycine + H2O <=> Tetrahydrofolate + L-Serine (R00945, EC 2.1.2.1). Catalysed by glycine hydroxymethyltransferase: glyA (A6J88_11870).
Hydroxypyruvate => D-Glycerate. D-Glycerate + NAD+ <=> Hydroxypyruvate + NADH + H+ (R01388, EC 1.1.1.29). Catalysed by glycerate dehydrogenase: A6J88_03185.
Glycine => Ammonia. Glycine + Tetrahydrofolate + NAD+ <=> 5,10-Methylenetetrahydrofolate + Ammonia + CO2 + NADH + H+ (R01221, EC 1.4.1.27). Catalysed by glycine cleavage system P protein (glycine dehydrogenase): gcvP (A6J88_06490); dihydrolipoyl dehydrogenase: lpdA (A6J88_12565), A6J88_13640, lpdA (A6J88_09450); glycine cleavage system T protein (aminomethyltransferase): gcvT (A6J88_06460); glycine cleavage system H protein: gcvH (A6J88_06470).
Glycolaldehyde <=> Glycolate. Glycolaldehyde + NAD+ + H2O <=> Glycolate + NADH + H+ (R01333, EC 1.2.1.21). Catalysed by lactaldehyde dehydrogenase / glycolaldehyde dehydrogenase: A6J88_02470.
Glycolate <=> Glyoxylate. Glycolate + NAD+ <=> Glyoxylate + NADH + H+ (R00717, EC 1.1.1.29). Catalysed by glycerate dehydrogenase: A6J88_03185.
L-Glutamate => L-Glutamine. ATP + L-Glutamate + Ammonia <=> ADP + Orthophosphate + L-Glutamine (R00253, EC 6.3.1.2). Catalysed by glutamine synthetase: glnA (A6J88_00005).
4-Hydroxy-2-oxoglutarate <=> Pyruvate + Glyoxylate (R00470, EC 4.1.3.42). Catalysed by 2-dehydro-3-deoxyphosphogluconate aldolase / (4S)-4-hydroxy-2-oxoglutarate aldolase: A6J88_00050.

## Compounds on the reference map, across all species
Oxygen; CO2; Ammonia; Pyruvate; Acetyl-CoA; L-Glutamate; 2-Oxoglutarate; Hydrogen peroxide; Acetate; Oxaloacetate; Glycine; Succinate; Glyoxylate; Formate; L-Glutamine; L-Serine; Succinyl-CoA; Propanoyl-CoA; Glycerone phosphate; Butanoyl-CoA; (S)-Malate; Citrate; Glycolate; Hydroxypyruvate; 3-Phospho-D-glycerate; Oxalate; D-Glycerate; Glycolaldehyde; Isocitrate; Oxalyl-CoA; Acetoacetyl-CoA; cis-Aconitate; meso-Tartaric acid; 2-Phospho-D-glycerate; (S)-Methylmalonyl-CoA; Formyl-CoA; Crotonoyl-CoA; Pentanoyl-CoA; (R,R)-Tartaric acid; Dihydroxyfumarate; 2-Phosphoglycolate; 4-Hydroxy-2-oxoglutarate; 2-Hydroxy-3-oxopropanoate; D-Ribulose 1,5-bisphosphate; (R)-Methylmalonyl-CoA; Ethylene glycol; Mesaconate; 3-Ethylmalate; 3-Oxalomalate; 3-Propylmalate; Formyl phosphate; 2-Hydroxy-3-oxoadipate; 2-Hydroxy-3-oxosuccinate; trans-2,3-Epoxysuccinate; (R)-3-Hydroxybutanoyl-CoA; L-threo-3-Methylaspartate; L-Malyl-CoA; L-erythro-3-Methylmalyl-CoA; 2-Methylfumaryl-CoA; N-Formylderivatives; (2S)-Ethylmalonyl-CoA; (2S)-Methylsuccinyl-CoA; (2R)-Ethylmalonyl-CoA; D-Ribulose 1-phosphate

## Modules complete in this genome
Glycine cleavage system (M00621)

## Related pathways
Glycolysis / Gluconeogenesis; Citrate cycle (TCA cycle); Pentose phosphate pathway; Fatty acid degradation; Purine metabolism; Alanine, aspartate and glutamate metabolism; Glycine, serine and threonine metabolism; Pyruvate metabolism; Carbon fixation by Calvin cycle; Vitamin B6 metabolism; Nitrogen metabolism
